Lysosome - Bos javanicus (banteng)
KEGG pathway bjv04142
Organism: Bos javanicus (banteng) (Eukaryotes > Animals > Mammals > Artiodactyla)
The steps and any description are KEGG's general ones. This genome's genes are matched to them by orthology.
Only part of this genome's gene assignments is listed here.
Class: Cellular Processes > Transport and catabolism

Genes
  PIKFYVE (133227930): 1-phosphatidylinositol-3-phosphate 5-kinase [K00921; EC 2.7.1.150]
  LIPA (133239147): lysosomal acid lipase/cholesteryl ester hydrolase [K01052; EC 3.1.1.13]
  PPT2 (133236470): palmitoyl-protein thioesterase [K01074; EC 3.1.2.22]
  PPT1 (133244777): palmitoyl-protein thioesterase [K01074; EC 3.1.2.22]
  NAGPA (133238196): N-acetylglucosamine-1-phosphodiester alpha-N-acetylglucosaminidase [K01125; EC 3.1.4.45]
  GALNS (133230100): N-acetylgalactosamine-6-sulfatase [K01132; EC 3.1.6.4]
  ARSA (133248600): arylsulfatase A [K01134; EC 3.1.6.8]
  IDS (133242497): iduronate 2-sulfatase [K01136; EC 3.1.6.13]
  GNS (133247599): N-acetylglucosamine-6-sulfatase [K01137; EC 3.1.6.14]
  DNASE2B (133244376): deoxyribonuclease II [K01158; EC 3.1.22.1]
  DNASE2 (133250579): deoxyribonuclease II [K01158; EC 3.1.22.1]
  NEU1 (133236885): sialidase-1 [K01186; EC 3.2.1.18]
  GLA (133242947): alpha-galactosidase [K01189; EC 3.2.1.22]
  MANBA (133249307): beta-mannosidase [K01192; EC 3.2.1.25]
  GUSB (133238557): beta-glucuronidase [K01195; EC 3.2.1.31]
  GBA1 (133239730): glucosylceramidase [K01201; EC 3.2.1.45]
  GALC (133255067): galactosylceramidase [K01202; EC 3.2.1.46]
  NAGLU (133232459): alpha-N-acetylglucosaminidase [K01205; EC 3.2.1.50]
  FUCA1 (133233489): alpha-L-fucosidase [K01206; EC 3.2.1.51]
  FUCA2 (133254110): alpha-L-fucosidase [K01206; EC 3.2.1.51]
  IDUA (133249946): L-iduronidase [K01217; EC 3.2.1.76]
  CTSC (133241024): cathepsin C [K01275; EC 3.4.14.1]
  TPP1 (133226706): tripeptidyl-peptidase I [K01279; EC 3.4.14.9]
  CTSB (133252420): cathepsin B [K01363; EC 3.4.22.1]
  CTSL (133252996): cathepsin L [K01365; EC 3.4.22.15]
  CTSH (133234242): cathepsin H [K01366; EC 3.4.22.16]
  CTSS (133241974): cathepsin S [K01368; EC 3.4.22.27]
  LGMN (133234507): legumain [K01369; EC 3.4.22.34]
  CTSK (133241765): cathepsin K [K01371; EC 3.4.22.38]
  CTSF (133241501): cathepsin F [K01373; EC 3.4.22.41]
  133259226: V-type H+-transporting ATPase subunit H [K02144]
  ATP6V1H (133260421): V-type H+-transporting ATPase subunit H [K02144]
  ATP6V0D1 (133230321): V-type H+-transporting ATPase subunit d [K02146]
  ATP6V0D2 (133260759): V-type H+-transporting ATPase subunit d [K02146]
  ATP6V1B2 (133252854): V-type H+-transporting ATPase subunit B [K02147]
  ATP6V1B1 (133256845): V-type H+-transporting ATPase subunit B [K02147]
  ATP6V1C2 (133257447): V-type H+-transporting ATPase subunit C [K02148]
  ATP6V1C1 (133260650): V-type H+-transporting ATPase subunit C [K02148]
  ATP6V1D (133254855): V-type H+-transporting ATPase subunit D [K02149]
  ATP6V1E1 (133248348): V-type H+-transporting ATPase subunit E [K02150]
  ATP6V1E2 (133256967): V-type H+-transporting ATPase subunit E [K02150]
  ATP6V1F (133246398): V-type H+-transporting ATPase subunit F [K02151]
  ATP6V1G2 (133236912): V-type H+-transporting ATPase subunit G [K02152]
  ATP6V1G1 (133253202): V-type H+-transporting ATPase subunit G [K02152]
  ATP6V0E1 (133233430): V-type H+-transporting ATPase subunit e [K02153]
  ATP6V0E2 (133246627): V-type H+-transporting ATPase subunit e [K02153]
  ATP6V0A2 (133228755): V-type H+-transporting ATPase subunit a [K02154]
  ATP6V0A1 (133232455): V-type H+-transporting ATPase subunit a [K02154]
  TCIRG1 (133241553): V-type H+-transporting ATPase subunit a [K02154]
  ATP6V0A4 (133246475): V-type H+-transporting ATPase subunit a [K02154]
  ATP6V0B (133244691): V-type H+-transporting ATPase 21kDa proteolipid subunit [K03661]
  LAMTOR3 (133249328): ragulator complex protein LAMTOR3 [K04370]
  CLTB (133251046): clathrin light chain B [K04645]
  CLTC (133231705): clathrin heavy chain [K04646]
  MCOLN1 (133250716): mucolipin 1 [K04992]
  MCOLN2 (133244366): mucolipin 2 [K04993]
  CLCN7 (133238073): chloride channel 7 [K05016]
  TLR3 (133239889): toll-like receptor 3 [K05401]
  TLR7 (133242004): toll-like receptor 7 [K05404]
  PLA2G15 (133230345): lysophospholipase III [K06129; EC 3.1.1.5]
  133242904: CD63 antigen [K06497]
  CD63 (133247740): CD63 antigen [K06497]
  LAMP2 (133242436): lysosomal-associated membrane protein 1/2 [K06528]
  LAMP1 (133258648): lysosomal-associated membrane protein 1/2 [K06528]
  CD164 (133253859): CD164 antigen [K06546]
  IGF2R (133254260): insulin-like growth factor 2 receptor [K06564]
  MTOR (133227796): serine/threonine-protein kinase mTOR [K07203; EC 2.7.11.1]
  RAB7A (133235591): Ras-related protein Rab-7A [K07897; EC 3.6.5.2]
  ARL8A (133227345): ADP-ribosylation factor-like protein 8 [K07955]
  GNPTAB (133247802): UDP-N-acetylglucosamine-lysosomal-enzyme [K08239; EC 2.7.8.17]
  MLST8 (133238121): target of rapamycin complex subunit LST8 [K08266]
  BLOC1S4 (133249896): biogenesis of lysosome-related organelles complex 1 subunit 4 [K08366]
  STX17 (133252827): syntaxin 17 [K08491]
  SNAP29 (133229191): synaptosomal-associated protein 29 [K08509]
  VAMP8 (133257152): vesicle-associated membrane protein 8 [K08512]
  VAMP7 (133242754): vesicle-associated membrane protein 7 [K08515]
  NAPSA (133229605): napsin-A [K08565; EC 3.4.23.-]
  CTSZ (133259469): cathepsin X [K08568; EC 3.4.18.1]
  CTSW (133241459): cathepsin W [K08569; EC 3.4.22.-]
  TFE3 (133243305): transcription factor E3 [K09105]
  MITF (133235218): microphthalmia-associated transcription factor [K09455]
  GNPTG (133238068): N-acetylglucosamine-1-phosphate transferase, gamma subunit [K10087]
  TLR9 (133235353): toll-like receptor 9 [K10161]
  TLR8 (133242001): toll-like receptor 8 [K10170]
  HGSNAT (133240069): heparan-alpha-glucosaminide N-acetyltransferase [K10532; EC 2.3.1.78]
  TELO2 (133238080): telomere length regulation protein [K11137]
  AP2A1 (133230959): AP-2 complex subunit alpha [K11824]
  AP2A2 (133241642): AP-2 complex subunit alpha [K11824]
  AP2B1 (133231791): AP-2 complex subunit beta-1 [K11825]
  AP2M1 (133246190): AP-2 complex subunit mu-1 [K11826]
  SLC17A5 (133253683): MFS transporter, ACS family, solute carrier family 17 (sodium-dependent inorganic phosphate cotransporter), member 5 [K12301]
  ENTPD4 (133252871): ectonucleoside triphosphate diphosphohydrolase 4 [K12305; EC 3.6.1.6]
  GLB1 (133235019): beta-galactosidase [K12309; EC 3.2.1.23]
  CTBS (133244380): di-N-acetylchitobiase [K12310; EC 3.2.1.-]
  MAN2B1 (133250593): lysosomal alpha-mannosidase [K12311; EC 3.2.1.24]
  GAA (133232789): lysosomal alpha-glucosidase [K12316; EC 3.2.1.20]
  SLC11A1 (133228897): natural resistance-associated macrophage protein 1 [K12347]
  ASAH1 (133239906): acid ceramidase [K12348; EC 3.5.1.23]
  SMPD1 (133226717): sphingomyelin phosphodiesterase [K12350; EC 3.1.4.12]
  CLN6 (133255682): ceroid-lipofuscinosis neuronal protein 6 [K12359]
  CLN8 (133239784): ceroid-lipofuscinosis neuronal protein 8 [K12360]
  GM2A (133251508): ganglioside GM2 activator [K12383]
  SCARB2 (133249735): lysosome membrane protein 2 [K12384]
  CTNS (133231953): cystinosin [K12386]
  SORT1 (133244162): sortilin [K12388]
  CLN3 (133238441): battenin [K12389]
  CLN5 (133258490): ceroid-lipofuscinosis neuronal protein 5 [K12390]
  AP1G1 (133230394): AP-1 complex subunit gamma-1 [K12391]
  AP1B1 (133229053): AP-1 complex subunit beta-1 [K12392]
  AP1S1 (133238673): AP-1 complex subunit sigma 1/2 [K12394]
  AP1S2 (133242091): AP-1 complex subunit sigma 1/2 [K12394]
  AP3D1 (133250935): AP-3 complex subunit delta [K12396]
  AP3B2 (133233905): AP-3 complex subunit beta [K12397]
  AP3B1 (133255595): AP-3 complex subunit beta [K12397]
  AP3S2 (133234197): AP-3 complex subunit sigma [K12399]
  133246856: AP-3 complex subunit sigma [K12399]
  AP3S1 (133255544): AP-3 complex subunit sigma [K12399]
  AP4E1 (133254659): AP-4 complex subunit epsilon-1 [K12400]
  AP4B1 (133243895): AP-4 complex subunit beta-1 [K12401]
  AP4M1 (133238921): AP-4 complex subunit mu-1 [K12402]
  AP4S1 (133233939): AP-4 complex subunit sigma-1 [K12403]
  GGA3 (133232879): ADP-ribosylation factor-binding protein GGA [K12404]
  GGA2 (133238389): ADP-ribosylation factor-binding protein GGA [K12404]
  GGA1 (133248359): ADP-ribosylation factor-binding protein GGA [K12404]
  CTSA (133259813): cathepsin A (carboxypeptidase C) [K13289; EC 3.4.16.5]
  TPCN2 (133241575): two pore calcium channel protein 2 [K14077]
  SLC36A4 (133241001): solute carrier family 36 (proton-coupled amino acid transporter) [K14209]
  SLC36A2 (133251506): solute carrier family 36 (proton-coupled amino acid transporter) [K14209]
  SLC36A3 (133251507): solute carrier family 36 (proton-coupled amino acid transporter) [K14209]
  SLC36A1 (133251512): solute carrier family 36 (proton-coupled amino acid transporter) [K14209]
  ACP5 (133250721): tartrate-resistant acid phosphatase type 5 [K14379; EC 3.1.3.2]
  SLC15A4 (133228736): solute carrier family 15 (peptide/histidine transporter), member 3/4 [K14638]
  SLC15A3 (133241256): solute carrier family 15 (peptide/histidine transporter), member 3/4 [K14638]
  SLC38A9 (133233571): solute carrier family 38 (sodium-coupled neutral amino acid transporter), member 9 [K14995]
  SLC29A1 (133236333): solute carrier family 29 (equilibrative nucleoside transporter), member 1/2/3 [K15014]
  SLC29A3 (133240637): solute carrier family 29 (equilibrative nucleoside transporter), member 1/2/3 [K15014]
  SLC29A2 (133241492): solute carrier family 29 (equilibrative nucleoside transporter), member 1/2/3 [K15014]
  AKT1S1 (133230969): proline-rich AKT1 substrate 1 [K16184]
  RRAGB (133243398): Ras-related GTP-binding protein A/B [K16185]
  RRAGA (133252563): Ras-related GTP-binding protein A/B [K16185]
  133257496: Ras-related GTP-binding protein A/B [K16185]
  RRAGC (133244801): Ras-related GTP-binding protein C/D [K16186]
  RRAGD (133253957): Ras-related GTP-binding protein C/D [K16186]
  133256962: Ras-related GTP-binding protein C/D [K16186]
  BLOC1S2 (133239289): biogenesis of lysosome-related organelles complex 1 subunit 2 [K16750]
  TPCN1 (133228902): two pore calcium channel protein 1 [K16896]
  VPS26B (133227182): vacuolar protein sorting-associated protein 26A/B [K18466]
  VPS26A (133240420): vacuolar protein sorting-associated protein 26A/B [K18466]
  VPS29 (133228416): vacuolar protein sorting-associated protein 29 [K18467]
  VPS35 (133230125): vacuolar protein sorting-associated protein 35 [K18468]
  133242863: vacuolar protein sorting-associated protein 35 [K18468]
  AP5B1 (133241451): AP-5 complex subunit beta-1 [K19022]
  AP5Z1 (133238795): AP-5 complex subunit zeta-1 [K19025]
  ZFYVE26 (133254868): zinc finger FYVE domain-containing protein 26 [K19027]
  LITAF (133238249): lipopolysaccharide-induced tumor necrosis factor-alpha factor [K19363]
  OSBPL1A (133237560): oxysterol-binding protein-related protein 1/2 [K20174]
  OSBPL2 (133259440): oxysterol-binding protein-related protein 1/2 [K20174]
  VPS11 (133261833): vacuolar protein sorting-associated protein 11 [K20179]
  VPS16 (133259351): vacuolar protein sorting-associated protein 16 [K20180]
  VPS18 (133256075): vacuolar protein sorting-associated protein 18 [K20181]
  VPS33A (133228799): vacuolar protein sorting-associated protein 33A [K20182]
  VPS39 (133256113): Vam6/Vps39-like protein vacuolar protein sorting-associated protein 39 [K20183]
  VPS41 (133246328): vacuolar protein sorting-associated protein 41 [K20184]
  BLOC1S1 (133247744): biogenesis of lysosome-related organelles complex 1 subunit 1 [K20185]
  BLOC1S6 (133254704): biogenesis of lysosome-related organelles complex 1 subunit 6 [K20188]
  DTNBP1 (133236670): dysbindin [K20189]
  LAMTOR1 (133226803): ragulator complex protein LAMTOR1 [K20397]
  LAMTOR2 (133239548): ragulator complex protein LAMTOR2 [K20398]
  LAMTOR4 (133238720): ragulator complex protein LAMTOR4 [K20399]
  DEPTOR (133260795): DEP domain-containing mTOR-interacting protein [K20402]
  TTI1 (133259704): TELO2-interacting protein 1 [K20403]
  OSBPL7 (133232331): oxysterol-binding protein-related protein 3/6/7 [K20463]
  OSBPL3 (133246245): oxysterol-binding protein-related protein 3/6/7 [K20463]
  OSBPL6 (133257844): oxysterol-binding protein-related protein 3/6/7 [K20463]
  OSBPL5 (133241598): oxysterol-binding protein-related protein 5 [K20464]
  KXD1 (133250372): KxDL motif-containing protein 1 [K20818]
  BORCS6 (133231426): BLOC-1 related complex subunit 6 [K20820]
  BORCS7 (133239354): BLOC-1 related complex subunit 7 [K20821]
  FIG4 (133253845): phosphatidylinositol 3,5-bisphosphate 5-phosphatase [K22913; EC 3.1.3.-]
  PLEKHM1 (133232582): pleckstrin homology domain-containing family M member 1 [K23282]
  OSTM1 (133253869): osteopetrosis-associated transmembrane protein 1 (chloride channel 7 beta subunit) [K23863]
  DMXL1 (133251035): rabconnectin-3a [K24155]
  DMXL2 (133254652): rabconnectin-3a [K24155]
  ROGDI (133238891): protein rogdi [K24628]
  WDR7 (133237771): rabconnectin-3b [K24738]
  NCOA7 (133253747): nuclear receptor coactivator 7 [K25442]
  GPR155 (133258402): lysosomal cholesterol signaling protein [K28455]
